Organism: Aspergillus oryzae RIB40. Proteins placed by automatic annotation (unreviewed entries).

Other members. Genes: AO090003001067 (Q2UJU7), AO090001000509 (Q2UN46)

Pathway: glycerol degradation via glycerol kinase pathway (polyol metabolism) in Aspergillus oryzae RIB40.
